Dual incision in TC-NER

Organism: Rattus norvegicus
Source: Reactome R-RNO-6782135

Inferred computationally, by protein orthology, from the curated human pathway; names of forms and residue numbers follow that pathway's proteins.

Parent pathway: Transcription-Coupled Nucleotide Excision Repair (TC-NER)

PMID: 19279666, 16246722, 23906714, 11904382, 19023283, 24402227, 8078911

Steps in order:

Step 1: ERCC2-facilitated RNA Pol II backtracking in TC-NER
Inputs: ATP + TC-NER pre-incision complex
Outputs: Pi + TC-NER pre-incision complex:Partially open bubble damaged DNA template:trimmed nascent mRNA + ADP
Compartment: nucleoplasm
Catalysed by: TC-NER pre-incision complex, 5'-3' DNA helicase activity (active unit: ERCC2) (EC 5.6.2.3)
Where:
  TC-NER pre-incision complex = complex of XAB2 complex, XPA, TCEA1, UVSSA:USP7, Ubiquitinated,hyperphosphorylated RNA Pol II:Damaged DNA template:nascent mRNA hybrid:TFIIH:ERCC6:ERCC8:DDB1:CUL4:RBX1
  XAB2 complex = complex of XAB2, ZNF830 (Zfp830), PRPF19, ISY1, A3KNA0, PPIE
  UVSSA:USP7 = complex of USP7, UVSSA
  Ubiquitinated,hyperphosphorylated RNA Pol II:Damaged DNA template:nascent mRNA hybrid:TFIIH:ERCC6:ERCC8:DDB1:CUL4:RBX1 = complex of ERCC8:DDB1:CUL4:RBX1, Ubiquitinated,hyperphosphorylated RNA Pol II:Damaged DNA template:nascent mRNA hybrid:TFIIH:ERCC6
  ERCC8:DDB1:CUL4:RBX1 = complex of CUL4, Ghost homologue of ERCC8, RBX1, DDB1
  CUL4 = any of F7FNG5, CUL4B
  Ubiquitinated,hyperphosphorylated RNA Pol II:Damaged DNA template:nascent mRNA hybrid:TFIIH:ERCC6 = complex of Ubiquitinated,hyperphosphorylated RNA Pol II:Damaged DNA template:nascent mRNA hybrid:TFIIH, ERCC6
  Ubiquitinated,hyperphosphorylated RNA Pol II:Damaged DNA template:nascent mRNA hybrid:TFIIH = complex of Ubiquitinated RNA Polymerase II holoenzyme complex (hyperphosphorylated), damaged DNA substrate:nascent mRNA hybrid, TFIIH
  Ubiquitinated RNA Polymerase II holoenzyme complex (hyperphosphorylated) = complex of POLR2E, POLR2B, POLR2I, M0RBH0, POLR2J, POLR2H, Ubiquitin, Ghost homologue of POLR2K, POLR2C, A0A8I6A2X2, POLR2G, phospho-Polr2a {O-phospho-L-serine at 1843, O-phospho-L-serine at 1847, ubiquitinylated lysine, O-phospho-L-serine at 1850, O-phospho-L-serine at 1857, O-phospho-L-serine at 1861, O-phospho-L-serine at 1864, O-phospho-L-serine at 1868, O-phospho-L-serine at 1871, O-phospho-L-serine at 1875, O-phospho-L-serine at 1878, O-phospho-L-serine at 1882, O-phospho-L-serine at 1889, O-phospho-L-serine at 1892, O-phospho-L-serine at 1896, O-phospho-L-serine at 1899, O-phospho-L-serine at 1906, O-phospho-L-serine at 1910, O-phospho-L-serine at 1913, O-phospho-L-serine at 1917, O-phospho-L-serine at 1920, O-phospho-L-serine at 1924, O-phospho-L-serine at 1927, O-phospho-L-serine at 1931, O-phospho-L-serine at 1934}, POLR2F
  Ubiquitin = any of Uba52(1-76), Ubc(1-76), UBB(1-76), Rps27a(1-76)
  TFIIH = complex of CAK, GTF2H3, Ghost homologue of GTF2H4, ERCC3, GTF2H5, ERCC2, GTF2H1, GTF2H2
  CAK = complex of MNAT1, CDK7, CCNH
  TC-NER pre-incision complex:Partially open bubble damaged DNA template:trimmed nascent mRNA = complex of XAB2 complex, XPA, TCEA1, UVSSA:USP7, Ubiquitinated,hyperphosphorylated RNA Pol II:Partially open bubble damaged DNA template:nascent mRNA hybrid:TFIIH:ERCC6:ERCC8:DDB1:CUL4:RBX1
  Ubiquitinated,hyperphosphorylated RNA Pol II:Partially open bubble damaged DNA template:nascent mRNA hybrid:TFIIH:ERCC6:ERCC8:DDB1:CUL4:RBX1 = complex of ERCC8:DDB1:CUL4:RBX1, Ubiquitinated,hyperphosphorylated RNA Pol II:Partially open bubble damaged DNA template:nascent mRNA hybrid:TFIIH:ERCC6
  Ubiquitinated,hyperphosphorylated RNA Pol II:Partially open bubble damaged DNA template:nascent mRNA hybrid:TFIIH:ERCC6 = complex of Ubiquitinated,hyperphosphorylated RNA Pol II:Open bubble damaged DNA template:nascent mRNA hybrid:TFIIH, ERCC6
  Ubiquitinated,hyperphosphorylated RNA Pol II:Open bubble damaged DNA template:nascent mRNA hybrid:TFIIH = complex of Partially open bubble damaged DNA template:trimmed nascent mRNA, Ubiquitinated RNA Polymerase II holoenzyme complex (hyperphosphorylated), TFIIH
PMID: 17466626, 16246722, 22081108, 24402227, 8078911
Follows, from another pathway: UVSSA:USP7 deubiquitinates ERCC6 (in Formation of TC-NER Pre-Incision Complex)
Next: step 2, step 7

Step 2: ERCC5 and RPA bind TC-NER site
Inputs: A0A096MKI6 + TC-NER pre-incision complex:Open bubble damaged DNA template:trimmed nascent mRNA + RPA heterotrimer
Outputs: TC-NER pre-incision complex:Open bubble damaged DNA template:RPA:ERCC5:trimmed nascent mRNA
Compartment: nucleoplasm
Where:
  TC-NER pre-incision complex:Open bubble damaged DNA template:trimmed nascent mRNA = complex of XAB2 complex, XPA, Ubiquitinated,hyperphosphorylated RNA Pol II:Open bubble damaged DNA template:nascent mRNA hybrid:TFIIH:ERCC6:ERCC8:DDB1:CUL4:RBX1, TCEA1, UVSSA:USP7
  Ubiquitinated,hyperphosphorylated RNA Pol II:Open bubble damaged DNA template:nascent mRNA hybrid:TFIIH:ERCC6:ERCC8:DDB1:CUL4:RBX1 = complex of ERCC8:DDB1:CUL4:RBX1, Ubiquitinated,hyperphosphorylated RNA Pol II:Open bubble damaged DNA template:nascent mRNA hybrid:TFIIH:ERCC6
  Ubiquitinated,hyperphosphorylated RNA Pol II:Open bubble damaged DNA template:nascent mRNA hybrid:TFIIH:ERCC6 = complex of Ubiquitinated,hyperphosphorylated RNA Pol II:Open bubble damaged DNA template:nascent mRNA hybrid:TFIIH, ERCC6
  RPA heterotrimer = complex of RPA1, RPA3, RPA2
  TC-NER pre-incision complex:Open bubble damaged DNA template:RPA:ERCC5:trimmed nascent mRNA = complex of A0A096MKI6, TC-NER pre-incision complex:Open bubble damaged DNA template:trimmed nascent mRNA, RPA heterotrimer
PMID: 17466625, 7700386, 16246722, 15590680, 9716411, 17000769, 24402227, 9699634
Next: step 3

Step 3: Binding of ERCC1:ERCC4 (ERCC1:XPF) to pre-incision complex in TC-NER
Inputs: TC-NER pre-incision complex:Open bubble damaged DNA template:RPA:ERCC5:trimmed nascent mRNA + ERCC1:ERCC4
Outputs: TC-NER incision complex
Compartment: nucleoplasm
Where:
  ERCC1:ERCC4 = complex of ERCC4, ERCC1
  TC-NER incision complex = complex of TC-NER pre-incision complex:Open bubble damaged DNA template:RPA:ERCC5:trimmed nascent mRNA, ERCC1:ERCC4
PMID: 14517266, 19940136, 17948053
Next: step 4

Step 4: 5' incision of damaged DNA strand by ERCC1:ERCC4 in TC-NER
Inputs: TC-NER incision complex
Outputs: TC-NER incision complex:5'-incised damaged DNA:trimmed nascent mRNA
Compartment: nucleoplasm
Catalysed by: TC-NER incision complex, DNA endonuclease activity (active unit: ERCC1:ERCC4)
Where:
  TC-NER incision complex:5'-incised damaged DNA:trimmed nascent mRNA = complex of XAB2 complex, XPA, ERCC8:DDB1:CUL4:RBX1, ERCC1:ERCC4, A0A096MKI6, Ubiquitinated RNA Polymerase II holoenzyme complex (hyperphosphorylated), 5'-incised damaged DNA:trimmed nascent mRNA, TCEA1, UVSSA:USP7, RPA heterotrimer, ERCC6, TFIIH
PMID: 19279666
Next: step 5

Step 5: DNA polymerases delta, epsilon or kappa bind the TC-NER site
Inputs: TC-NER incision complex:5'-incised damaged DNA:trimmed nascent mRNA + RFC Heteropentamer + POLD,POLE,POLK + PCNA homotrimer,MonoUb:K164-PCNA homotrimer
Outputs: TC-NER incision complex: 5'-incised damaged DNA:trimmed nascent mRNA:(PCNA:POLD,POLE), (MonoUb:K164-PCNA:POLK):RPA:RFC
Compartment: nucleoplasm
Where:
  RFC Heteropentamer = complex of RFC5, RFC1, RFC3, RFC4, RFC2
  POLD,POLE,POLK = any of POLD,POLE, POLK
  POLD,POLE = any of DNA Polymerase delta tetramer, DNA polymerase epsilon
  DNA Polymerase delta tetramer = complex of POLD3, POLD4, POLD1, POLD2
  DNA polymerase epsilon = complex of POLE, POLE3, POLE4, POLE2
  PCNA homotrimer,MonoUb:K164-PCNA homotrimer = any of PCNA homotrimer, MonoUb:K164-PCNA homotrimer
  PCNA homotrimer = complex of 3 PCNA
  MonoUb:K164-PCNA homotrimer = complex of 2 PCNA, MonoUb:K164-PCNA
  MonoUb:K164-PCNA = complex of MonoUb-K164-PCNA, Ubiquitin
  MonoUb-K164-PCNA: with ubiquitinylated lysine at 164
  TC-NER incision complex: 5'-incised damaged DNA:trimmed nascent mRNA:(PCNA:POLD,POLE), (MonoUb:K164-PCNA:POLK):RPA:RFC = complex of XAB2 complex, XPA, ERCC8:DDB1:CUL4:RBX1, (PCNA:POLD,POLE), (MonoUb:K164-PCNA:POLK):RPA:RFC, ERCC1:ERCC4, A0A096MKI6, Ubiquitinated RNA Polymerase II holoenzyme complex (hyperphosphorylated), 5'-incised damaged DNA:trimmed nascent mRNA, TCEA1, UVSSA:USP7, ERCC6, TFIIH
  (PCNA:POLD,POLE), (MonoUb:K164-PCNA:POLK):RPA:RFC = complex of RFC Heteropentamer, (PCNA:POLD,POLE),(MonoUb:K164-PCNA:POLK), RPA heterotrimer
  (PCNA:POLD,POLE),(MonoUb:K164-PCNA:POLK) = any of PCNA:POLD,POLE, MonoUb:K164-PCNA homotrimer:POLK
  PCNA:POLD,POLE = complex of POLD,POLE, PCNA homotrimer
  MonoUb:K164-PCNA homotrimer:POLK = complex of POLK, MonoUb:K164-PCNA homotrimer
PMID: 19279666, 18079701
Next: step 6

Step 6: 3' incision by ERCC5 (XPG) in TC-NER
Inputs: TC-NER incision complex: 5'-incised damaged DNA:trimmed nascent mRNA:(PCNA:POLD,POLE), (MonoUb:K164-PCNA:POLK):RPA:RFC
Outputs: XPA + TC-NER post-incision complex:incised DNA without lesion:trimmed nascent mRNA:PCNA:(PCNA:POLD,POLE),(MonoUb:K164-PCNA:POLK):RPA:RFC + ERCC1:ERCC4 + A0A096MKI6
Compartment: nucleoplasm
Catalysed by: TC-NER incision complex: 5'-incised damaged DNA:trimmed nascent mRNA:(PCNA:POLD,POLE), (MonoUb:K164-PCNA:POLK):RPA:RFC, DNA endonuclease activity (active unit: A0A096MKI6)
Where:
  TC-NER post-incision complex:incised DNA without lesion:trimmed nascent mRNA:PCNA:(PCNA:POLD,POLE),(MonoUb:K164-PCNA:POLK):RPA:RFC = complex of XAB2 complex, incised DNA without lesion:trimmed nascent mRNA, ERCC8:DDB1:CUL4:RBX1, Ubiquitinated RNA Polymerase II holoenzyme complex (hyperphosphorylated), (PCNA:POLD,POLE), (MonoUb:K164-PCNA:POLK):RPA:RFC, TCEA1, UVSSA:USP7, ERCC6, TFIIH
PMID: 19279666, 21282463
Leads on, in another pathway, to: Repair DNA synthesis of ~27-30 bases long patch by POLD, POLE or POLK in TC-NER (in Gap-filling DNA repair synthesis and ligation in TC-NER)

Step 7: ERCC3-facilitated RNA Pol II backtracking in TC-NER
Inputs: ATP + TC-NER pre-incision complex:Partially open bubble damaged DNA template:trimmed nascent mRNA
Outputs: Pi + TC-NER pre-incision complex:Open bubble damaged DNA template:trimmed nascent mRNA + ADP
Compartment: nucleoplasm
Catalysed by: TC-NER pre-incision complex:Partially open bubble damaged DNA template:trimmed nascent mRNA, 3'-5' DNA helicase activity (active unit: ERCC3) (EC 5.6.2.4)
PMID: 17466626, 16246722, 22081108, 24402227, 8078911

Genes (60): A0A096MKI6, A0A8I6A2X2, A3KNA0, Ccnh, Cdk7, Cul4b, Ddb1, Ercc1, Ercc2, Ercc3, Ercc4, Ercc6, F7FNG5, Gtf2h1, Gtf2h2, Gtf2h3, Gtf2h5, Isy1, M0RBH0, Mnat1, Pcna, Pold1, Pold2, Pold3, Pold4, Pole, Pole2, Pole3, Pole4, Polk, Polr2a, Polr2b, Polr2c, Polr2e, Polr2f, Polr2g, Polr2h, Polr2i, Polr2j, Ppie, Prpf19, Rbx1, Rfc1, Rfc2, Rfc3, Rfc4, Rfc5, Rpa1, Rpa2, Rpa3, Rps27a, Tcea1, Uba52, Ubb, Ubc, Usp7, Uvssa, Xab2, Xpa, Zfp830